L-lysine biosynthesis via DAP pathway in Flaviaestuariibacter flavus

Class: Amino-acid biosynthesis. Proteins placed by automatic annotation (unreviewed entries).

Sub-pathway: (S)-tetrahydrodipicolinate from L-aspartate
Step 1 of 4: aspartate kinase (EC 2.7.2.4). Genes: EPD60_11685 (A0A4R1B9Y8), EPD60_14155 (A0A4V2NV81)
  L-aspartate + ATP = 4-phospho-L-aspartate + ADP [RHEA:23776]
Step 3 of 4: 4-hydroxy-tetrahydrodipicolinate synthase (EC 4.3.3.7). Genes: dapA (EPD60_15020, A0A4R1B7M3)
  L-aspartate 4-semialdehyde + pyruvate = (2S,4S)-4-hydroxy-2,3,4,5-tetrahydrodipicolinate + H2O + H(+) [RHEA:34171]

Sub-pathway: DL-2,6-diaminopimelate from LL-2,6-diaminopimelate
Step 1 of 1: diaminopimelate epimerase (EC 5.1.1.7). Genes: dapF (EPD60_04470, A0A4R1BJE8)
  (2S,6S)-2,6-diaminopimelate = meso-2,6-diaminopimelate [RHEA:15393]

Sub-pathway: L-lysine from DL-2,6-diaminopimelate
Step 1 of 1: diaminopimelate decarboxylase (EC 4.1.1.20). Genes: lysA (EPD60_03615, A0A4R1BM79)
  meso-2,6-diaminopimelate + H(+) = L-lysine + CO2 [RHEA:15101]
